# Galactose metabolism - Antarcticirhabdus aurantiaca
KEGG pathway jav00052
Organism: Antarcticirhabdus aurantiaca (Prokaryotes > Bacteria > Alphaproteobacteria > Antarcticirhabdus)
Genes are placed on KEGG's reference pathway by orthology. The organism may not use every step.
Class: Metabolism > Carbohydrate metabolism

Galactonate degradation, De Ley-Doudoroff pathway, galactonate => glycerate-3P (module M00552, complete in this genome):
(1) D-Galactonate => 2-Dehydro-3-deoxy-D-galactonate. D-Galactonate <=> 2-Dehydro-3-deoxy-D-galactonate + H2O (R03033, EC 4.2.1.6). Catalysed by galactonate dehydratase: dgoD (OXU80_24200).
(2) 2-Dehydro-3-deoxy-D-galactonate => 2-Dehydro-3-deoxy-6-phospho-D-galactonate. ATP + 2-Dehydro-3-deoxy-D-galactonate <=> ADP + 2-Dehydro-3-deoxy-6-phospho-D-galactonate (R03387, EC 2.7.1.58). Catalysed by 2-dehydro-3-deoxygalactonokinase: OXU80_22815.
(3) 2-Dehydro-3-deoxy-6-phospho-D-galactonate => D-Glyceraldehyde 3-phosphate. 2-Dehydro-3-deoxy-6-phospho-D-galactonate <=> Pyruvate + D-Glyceraldehyde 3-phosphate (R01064, EC 4.1.2.21). Catalysed by 2-dehydro-3-deoxyphosphogalactonate aldolase: OXU80_22810.
(4) D-Glyceraldehyde 3-phosphate => 3-Phospho-D-glyceroyl phosphate. D-Glyceraldehyde 3-phosphate + Orthophosphate + NAD+ <=> 3-Phospho-D-glyceroyl phosphate + NADH + H+ (R01061, EC 1.2.1.12). Catalysed by glyceraldehyde 3-phosphate dehydrogenase (phosphorylating): gap (OXU80_08560).
(5) 3-Phospho-D-glyceroyl phosphate => 3-Phospho-D-glycerate. ATP + 3-Phospho-D-glycerate <=> ADP + 3-Phospho-D-glyceroyl phosphate (R01512, EC 2.7.2.3). Catalysed by phosphoglycerate kinase: OXU80_08545.

Galactose degradation, Leloir pathway, galactose => alpha-D-glucose-1P (module M00632, partly present):
(1) D-Galactose <=> alpha-D-Galactose (R10619, EC 5.1.3.3). Catalysed by aldose 1-epimerase: OXU80_22830.
(2) alpha-D-Galactose => alpha-D-Galactose 1-phosphate. Reaction R01092. No gene is listed for this step.
(3) alpha-D-Galactose 1-phosphate + UDP-glucose <=> UDP-alpha-D-galactose + D-Glucose 1-phosphate. Reaction R00955. No gene is listed for this step.
(4) UDP-alpha-D-galactose <=> UDP-glucose. UDP-glucose <=> UDP-alpha-D-galactose (R00291, EC 5.1.3.2). Catalysed by UDP-glucose 4-epimerase: galE (OXU80_06695), OXU80_24455, OXU80_24520, OXU80_25700.

Further reactions:
  D-Galactose => D-Galactono-1,4-lactone. D-Galactose + NAD+ <=> D-Galactono-1,4-lactone + NADH + H+ (R01094, EC 1.1.1.48). Catalysed by D-galactose 1-dehydrogenase: OXU80_22835.
  D-Galactose => D-Galactono-1,4-lactone. D-Galactose + NADP+ <=> D-Galactono-1,4-lactone + NADPH + H+ (R01097, EC 1.1.1.48). Catalysed by D-galactose 1-dehydrogenase: OXU80_22835.
  alpha-D-Glucose <=> alpha-D-Glucose 6-phosphate. ATP + alpha-D-Glucose <=> ADP + alpha-D-Glucose 6-phosphate (R01786, EC 2.7.1.2). Catalysed by glucokinase: OXU80_20500.
  D-Glucose 1-phosphate <=> UDP-glucose. UTP + D-Glucose 1-phosphate <=> Diphosphate + UDP-glucose (R00289, EC 2.7.7.9). Catalysed by UTP--glucose-1-phosphate uridylyltransferase: galU (OXU80_10195).
  D-Glucose 1-phosphate <=> alpha-D-Glucose 6-phosphate (R00959, EC 5.4.2.2). Catalysed by phosphoglucomutase: OXU80_23070.

Modules complete in this genome:
  Galactonate degradation, De Ley-Doudoroff pathway, galactonate => glycerate-3P (M00552)
